L-proline degradation into L-glutamate in Nocardia stercoris

Class: Amino-acid degradation. Proteins placed by automatic annotation (unreviewed entries).

Sub-pathway: L-glutamate from L-proline
Step 1 of 2: proline dehydrogenase (EC 1.5.5.2). Genes: EBN03_01285 (A0A3M2LC76)
  L-proline + a quinone = (S)-1-pyrroline-5-carboxylate + a quinol + H(+) [RHEA:23784]
Step 2 of 2: L-glutamate gamma-semialdehyde dehydrogenase (EC 1.2.1.88). Genes: pruA (EBN03_01280, A0A3M2LEJ2)
  L-glutamate 5-semialdehyde + NAD(+) + H2O = L-glutamate + NADH + 2 H(+) [RHEA:30235]
